Exopolysaccharide biosynthesis - Neisseria canis
KEGG pathway nci00543
Organism: Neisseria canis (Prokaryotes > Bacteria > Betaproteobacteria > Neisseria)
Projected from a reference pathway through KEGG orthologs, so not all of it need apply to this organism.
Class: Metabolism > Glycan biosynthesis and metabolism

Extracellular polysaccharides or exopolysaccharides (EPS) are diverse macromolecules synthesized by microorganisms and secreted into the surrounding environment. Major parts of biofilms for bacterial communities are formed by exopolysaccharides, such as colonic acid, alginate, Psl polysaccharide, poly-N-acetyl-glucosamine and vibrio polysaccharide. Other examples of EPSs include amylovoran and stewartan in plant-pathogenic bacteria, as well as industrially used xanthan.

## Genes
- pgaC (NCTC10296_01286): glycosyl transferase family protein [K11936; EC 2.4.1.-]
- cysE_1 (NCTC10296_02061): protein CysE [K00640; EC 2.3.1.30]
- cysE_2 (NCTC10296_02402): protein CysE [K00640; EC 2.3.1.30]
